DNA damage response > mismatch repair (MMR) > MSH2-x mismatch repair heterodimer components > component MSH7
Selaginella moellendorffii, MapMan bin assignment (PLAZA 5.0)

Identifier: 14.7.1.4
Parent bin: DNA damage response > mismatch repair (MMR) > MSH2-x mismatch repair heterodimer components

Genes assigned to this bin (1):
- SMO339G0051
